Organism: Rattus norvegicus (translated from human by orthology)
Evidence: text mining, prediction, high-throughput screens or automatic expansion of pathway diagrams; not curated as such by hand

Text-mined or predicted regulation:
- Transcription factors without a cited paper, each regulates transcription of [this gene product]: A0A8I5ZMQ8, Tfap2c [PAZAR, DoRothEA confidence D]

Target: ENSRNOG00000067766
Identifier: A0A8I6GL74